Pathway: Ascorbate and aldarate metabolism - Oceaniferula spumae
KEGG pathway osu00053
Organism: Oceaniferula spumae (Prokaryotes > Bacteria > Verrucomicrobiota > Oceaniferula)
Derived from the reference map by orthology, which does not show that the pathway is active here.
Class: Metabolism > Carbohydrate metabolism

Reactions:
UDP-glucose => UDP-glucuronate. UDP-glucose + H2O + 2 NAD+ <=> UDP-glucuronate + 2 NADH + 2 H+ (R00286, EC 1.1.1.22). Catalysed by UDPglucose 6-dehydrogenase: ugdH (NT6N_18170).
beta-D-Glucuronoside => D-Glucuronate. H2O + beta-D-Glucuronoside <=> D-Glucuronate + Alcohol (R01478, EC 3.2.1.31). Catalysed by beta-glucuronidase: NT6N_18510.
L-Gulonate <=> L-Gulono-1,4-lactone. L-Gulono-1,4-lactone + H2O <=> L-Gulonate (R02933, EC 3.1.1.17). Catalysed by gluconolactonase: NT6N_22850.
L-Ribulose 5-phosphate <=> D-Xylulose 5-phosphate (R05850, EC 5.1.3.4). Catalysed by L-ribulose-5-phosphate 4-epimerase: araD (NT6N_24950).
D-Glucuronolactone <=> D-Glucarate. D-Glucuronolactone + NAD+ + 2 H2O <=> D-Glucarate + NADH + H+ (R02957, EC 1.2.1.3). Catalysed by aldehyde dehydrogenase (NAD+): NT6N_05340, NT6N_14570.
2,5-Dioxopentanoate <=> 2-Oxoglutarate. 2,5-Dioxopentanoate + NADP+ + H2O <=> 2-Oxoglutarate + NADPH + H+ (R00264, EC 1.2.1.26, 1.2.1.3). Catalysed by aldehyde dehydrogenase (NAD+): NT6N_05340, NT6N_14570; 2,5-dioxopentanoate dehydrogenase: NT6N_14620.
